A KEGG organism pathway
Organism: Candidatus Nitrosomarinus catalinensis (Prokaryotes > Archaea > Nitrososphaerota > Nitrosomarinus)
Projected from a reference pathway through KEGG orthologs, so not all of it need apply to this organism.

[Reactions]
- D-Ribose 5-phosphate + D-Glyceraldehyde 3-phosphate + L-Glutamine => Pyridoxal phosphate. D-Ribose 5-phosphate + D-Glyceraldehyde 3-phosphate + L-Glutamine <=> Pyridoxal phosphate + L-Glutamate + 3 H2O + Orthophosphate (R10089, EC 4.3.3.6). Catalysed by pyridoxal 5'-phosphate synthase pdxS subunit: pdxS (NMSP_0286); pyridoxal 5'-phosphate synthase pdxT subunit: pdxT (NMSP_0287).
- O-Phospho-4-hydroxy-L-threonine => 4-Hydroxy-L-threonine. O-Phospho-4-hydroxy-L-threonine + H2O <=> 4-Hydroxy-L-threonine + Orthophosphate (R05086, EC 4.2.3.1). Catalysed by threonine synthase: thrC_1 (NMSP_0211), thrC_2 (NMSP_0791).

Name of this pathway: Vitamin B6 metabolism - Candidatus Nitrosomarinus catalinensis
KEGG pathway nct00750
Class: Metabolism > Metabolism of cofactors and vitamins

[Modules complete in this genome]
- Pyridoxal phosphate biosynthesis, R5P + glyceraldehyde-3P + glutamine => pyridoxal-P (M00916)
